Penicillin and cephalosporin biosynthesis in Pandoraea sputorum
Subsystem of 93222.14 (emmamglass/ProbioticsAndWomensHealth), a genome-scale metabolic model of Pandoraea sputorum. It holds 3 reactions and 5 genes.
The model file names no subsystems; reactions are grouped by the subsystem or pathway that their identifiers have in BiGG, VMH, KEGG or MetaCyc, so a group may be only a fragment of its pathway.
The model names genes by KEGG entries, such as sct:SCAT_5684. These are probably homologs, not this organism's own genes.

1. N-(5-Amino-5-Carboxypentanoyl)-L-Cysteinyl-D-Valine Synthase, EC 6.3.2.26
   H2O + 3 ATP + L-Cysteine + L-Valine + L-2-Aminoadipate => ACV + 3 PPi + 3 AMP + 6 H+  (cytosol)
   Genes: sct:SCAT_5684

2. Penicillin amidohydrolase, EC 3.5.1.11
   Penam + H2O <=> 6-Aminopenicillanate + Carboxylic acid  (cytosol)
   Genes: pox:MB84_01995 or pspu:NA29_15865 or snj:A7E77_14890

3. cephalosporin C:oxygen oxidoreductase (deaminating), EC 1.4.3.3
   Cephalosporin C + H2O + O2 => 7-(5-Carboxyl-5-oxopentanyl)aminocephalosporinate + NH3 + H2O2  (cytosol)
   Genes: pspu:NA29_06815

Genes: sct:SCAT_5684, pox:MB84_01995, pspu:NA29_15865, snj:A7E77_14890, pspu:NA29_06815